RNA processing > pre-mRNA splicing > spliceosome assembly and disassembly > RNA helicase activities > RNA helicase (Sub2)
Vanilla planifolia, MapMan bin assignment (PLAZA 5.0)

Identifier: 16.2.7.1.1
Parent bin: RNA processing > pre-mRNA splicing > spliceosome assembly and disassembly > RNA helicase activities

Genes assigned to this bin (1):
- HPP92_004563
